# Pbr026842.1 targets

Organism: Pyrus bretschneideri
Source: PlantRegMap
Method: promoter scan with the factor's binding motif, no further support

Genes with the motif in their promoter (543):
Pbr032282.1 Pbr026375.1 Pbr030393.1 Pbr038510.1 Pbr030273.1 Pbr009562.1 Pbr010686.1 Pbr033616.1 Pbr036641.1 Pbr006561.1 Pbr017670.1 Pbr023304.1 Pbr005574.1 Pbr031446.1 Pbr000625.1 Pbr001063.1 Pbr016113.1 Pbr035351.1 Pbr026552.1 Pbr021983.1 Pbr019573.3 Pbr013124.1 Pbr042866.1 Pbr000795.1 Pbr031899.1
Pbr032939.1 Pbr028306.2 Pbr008802.1 Pbr026221.1 Pbr017393.1 Pbr034525.1 Pbr021707.1 Pbr039967.1 Pbr010628.1 Pbr039620.1 Pbr003796.1 Pbr007963.1 Pbr036272.1 Pbr007236.1 Pbr042652.1 Pbr028046.1 Pbr001312.1 Pbr024522.1 Pbr035101.1 Pbr033541.1 Pbr033143.1 Pbr004892.1 Pbr014224.1 Pbr013147.1 Pbr011347.1
Pbr014179.1 Pbr004924.1 Pbr012139.1 Pbr020800.1 Pbr037018.1 Pbr033694.1 Pbr042915.1 Pbr022673.1 Pbr039501.1 Pbr026982.1 Pbr039965.1 Pbr041824.1 Pbr018190.1 Pbr009942.1 Pbr008484.1 Pbr023004.1 Pbr027948.1 Pbr040337.1 Pbr008181.1 Pbr018318.1 Pbr003416.1 Pbr039271.1 Pbr020255.1 Pbr032780.1 Pbr040858.1
Pbr000823.1 Pbr030492.1 Pbr005104.1 Pbr008431.1 Pbr018085.1 Pbr025348.1 Pbr020769.1 Pbr024157.1 Pbr020954.1 Pbr014500.1 Pbr026898.1 Pbr020900.1 Pbr027366.1 Pbr007363.1 Pbr015068.1 Pbr018054.1 Pbr005270.1 Pbr030021.1 Pbr008894.1 Pbr034006.1 Pbr003184.1 Pbr012265.1 Pbr041275.2 Pbr012125.1 Pbr037886.1
Pbr004166.1 Pbr024784.1 Pbr016999.1 Pbr005022.1 Pbr028153.1 Pbr002677.1 Pbr021917.1 Pbr036271.3 Pbr005830.1 Pbr004445.1 Pbr028277.1 Pbr003514.2 Pbr009419.1 Pbr015175.2 Pbr027999.1 Pbr013226.1 Pbr041479.1 Pbr000358.1 Pbr002706.1 Pbr017330.1 Pbr012582.1 Pbr010313.1 Pbr010061.1 Pbr015827.1 Pbr006782.1
Pbr038023.1 Pbr030776.1 Pbr003333.1 Pbr023368.1 Pbr011551.1 Pbr029946.1 Pbr003789.1 Pbr037913.1 Pbr024149.1 Pbr031304.1 Pbr007063.1 Pbr029327.1 Pbr021315.1 Pbr019683.1 Pbr007129.1 Pbr041321.1 Pbr008185.1 Pbr019486.1 Pbr012526.1 Pbr016523.2 Pbr007390.2 Pbr028967.1 Pbr027923.1 Pbr010617.1 Pbr032514.1
Pbr040051.1 Pbr041437.1 Pbr010609.1 Pbr030856.2 Pbr026719.1 Pbr002284.1 Pbr021051.1 Pbr023712.1 Pbr035911.2 Pbr026453.1 Pbr039672.1 Pbr018749.1 Pbr011285.1 Pbr021364.1 Pbr036861.1 Pbr042022.1 Pbr033458.1 Pbr009372.1 Pbr037636.1 Pbr012637.1 Pbr034869.1 Pbr031601.1 Pbr015921.1 Pbr026740.1 Pbr039138.1
Pbr011330.1 Pbr014951.1 Pbr038363.1 Pbr037733.1 Pbr007344.1 Pbr023452.1 Pbr002733.1 Pbr019370.1 Pbr034733.1 Pbr009268.1 Pbr010171.1 Pbr025176.1 Pbr004245.1 Pbr028994.1 Pbr031054.2 Pbr017663.1 Pbr042682.1 Pbr033123.2 Pbr036357.1 Pbr040679.1 Pbr042476.2 Pbr039787.1 Pbr018834.1 Pbr012951.1 Pbr016002.1
Pbr023651.1 Pbr021600.1 Pbr039053.1 Pbr004893.1 Pbr021646.1 Pbr023086.1 Pbr031692.2 Pbr005539.1 Pbr013442.1 Pbr017212.1 Pbr001097.1 Pbr034907.1 Pbr038773.1 Pbr032598.1 Pbr040312.1 Pbr002413.1 Pbr009481.1 Pbr018886.1 Pbr014615.1 Pbr030355.1 Pbr041651.1 Pbr029358.1 Pbr017728.1 Pbr004130.1 Pbr031345.1
Pbr016095.1 Pbr002240.1 Pbr002540.1 Pbr009169.1 Pbr009523.1 Pbr024458.1 Pbr020376.1 Pbr019825.1 Pbr001276.1 Pbr026964.1 Pbr036797.1 Pbr010906.1 Pbr042814.1 Pbr016416.2 Pbr004227.1 Pbr023628.1 Pbr020215.1 Pbr028735.1 Pbr002710.1 Pbr039516.1 Pbr041681.1 Pbr013721.1 Pbr030128.1 Pbr029246.1 Pbr022656.1
Pbr012603.1 Pbr035478.1 Pbr037709.1 Pbr014877.1 Pbr011911.1 Pbr005419.1 Pbr032816.1 Pbr009972.1 Pbr017774.1 Pbr003866.1 Pbr031476.1 Pbr015098.1 Pbr018289.1 Pbr042778.1 Pbr029107.1 Pbr042201.1 Pbr014801.1 Pbr008256.1 Pbr007542.1 Pbr041752.1 Pbr036218.1 Pbr017939.1 Pbr007818.5 Pbr013789.1 Pbr007832.1
Pbr006968.1 Pbr036866.1 Pbr039048.1 Pbr006783.1 Pbr020508.1 Pbr010553.1 Pbr025179.1 Pbr011405.1 Pbr002461.2 Pbr031579.1 Pbr014952.1 Pbr001040.1 Pbr038254.1 Pbr033147.1 Pbr002611.1 Pbr042692.1 Pbr026256.1 Pbr041991.1 Pbr001183.1 Pbr030206.1 Pbr032586.1 Pbr040255.1 Pbr037480.1 Pbr002608.1 Pbr015902.1
Pbr033443.1 Pbr021488.1 Pbr002375.1 Pbr035477.1 Pbr004790.1 Pbr027006.1 Pbr016639.1 Pbr023617.7 Pbr006796.1 Pbr015192.1 Pbr024135.1 Pbr012493.1 Pbr010598.1 Pbr038485.1 Pbr016998.1 Pbr019372.1 Pbr037869.1 Pbr034258.1 Pbr033383.1 Pbr004248.1 Pbr036931.1 Pbr010503.2 Pbr029372.1 Pbr010233.1 Pbr001234.1
Pbr025439.1 Pbr027336.1 Pbr015647.1 Pbr018679.1 Pbr024506.1 Pbr019461.1 Pbr002885.1 Pbr041247.1 Pbr007131.1 Pbr000397.1 Pbr019111.1 Pbr001032.1 Pbr018052.1 Pbr029322.1 Pbr042675.1 Pbr031243.1 Pbr001400.2 Pbr032056.1 Pbr009433.1 Pbr014702.1 Pbr000017.1 Pbr031972.1 Pbr038981.1 Pbr027624.1 Pbr013829.1
Pbr019276.1 Pbr011856.1 Pbr002774.1 Pbr000402.1 Pbr000560.1 Pbr017474.1 Pbr038059.1 Pbr034745.1 Pbr008439.1 Pbr039595.3 Pbr034314.1 Pbr040373.2 Pbr013403.1 Pbr012864.1 Pbr008765.1 Pbr030153.1 Pbr037145.1 Pbr005690.1 Pbr000399.1 Pbr030347.1 Pbr016624.1 Pbr017659.1 Pbr037256.1 Pbr027129.1 Pbr028854.1
Pbr009528.1 Pbr001001.1 Pbr039201.1 Pbr000371.1 Pbr041313.1 Pbr032963.1 Pbr000851.1 Pbr041948.1 Pbr021025.1 Pbr011916.1 Pbr028836.1 Pbr023055.1 Pbr016254.1 Pbr006176.1 Pbr026497.1 Pbr018938.1 Pbr018358.1 Pbr004891.1 Pbr036584.1 Pbr027777.2 Pbr034297.1 Pbr000005.1 Pbr022875.1 Pbr042813.1 Pbr011876.1
Pbr037279.1 Pbr031223.1 Pbr001667.1 Pbr019678.1 Pbr007627.1 Pbr000424.1 Pbr016313.1 Pbr035922.1 Pbr012238.1 Pbr024145.1 Pbr028588.1 Pbr027492.1 Pbr012380.1 Pbr020502.1 Pbr031991.1 Pbr031310.1 Pbr018780.1 Pbr020655.1 Pbr027721.1 Pbr030844.1 Pbr013351.1 Pbr003995.1 Pbr016638.1 Pbr010850.1 Pbr002667.1
Pbr009212.1 Pbr006981.1 Pbr000090.1 Pbr007783.2 Pbr011697.1 Pbr015545.1 Pbr021220.1 Pbr038375.1 Pbr000911.1 Pbr021087.1 Pbr011838.1 Pbr041612.1 Pbr015636.2 Pbr005884.1 Pbr023035.1 Pbr026101.1 Pbr011372.1 Pbr019305.1 Pbr038103.1 Pbr002813.1 Pbr035592.1 Pbr002676.1 Pbr018680.2 Pbr030343.1 Pbr037782.1
Pbr025132.1 Pbr006398.1 Pbr031411.1 Pbr029897.1 Pbr026739.1 Pbr018642.1 Pbr042490.1 Pbr033759.1 Pbr008710.1 Pbr012478.1 Pbr007140.1 Pbr030624.1 Pbr003977.1 Pbr042783.1 Pbr036805.2 Pbr005785.1 Pbr039114.1 Pbr013470.1 Pbr035153.1 Pbr040012.1 Pbr017537.1 Pbr037607.1 Pbr042231.1 Pbr003951.2 Pbr016595.1
Pbr016620.1 Pbr031131.1 Pbr017987.1 Pbr027217.2 Pbr013766.1 Pbr028059.1 Pbr038719.1 Pbr027738.1 Pbr019875.1 Pbr007430.1 Pbr001286.1 Pbr000857.1 Pbr028943.1 Pbr016920.1 Pbr002811.1 Pbr007214.1 Pbr012790.1 Pbr025357.1 Pbr017169.1 Pbr037744.1 Pbr040697.2 Pbr006975.2 Pbr023238.1 Pbr022368.1 Pbr035100.1
Pbr008583.1 Pbr031969.1 Pbr004257.1 Pbr023914.1 Pbr025141.1 Pbr032169.1 Pbr035093.1 Pbr009190.1 Pbr006526.1 Pbr023326.2 Pbr015025.1 Pbr003782.1 Pbr031539.1 Pbr028283.1 Pbr033378.1 Pbr022843.1 Pbr042782.1 Pbr024744.1 Pbr042647.1 Pbr000988.3 Pbr002807.1 Pbr038522.1 Pbr009477.1 Pbr006519.1 Pbr020034.1
Pbr012204.1 Pbr015749.1 Pbr018816.1 Pbr030193.1 Pbr008280.1 Pbr011563.1 Pbr021446.1 Pbr038270.1 Pbr036232.1 Pbr036344.1 Pbr041918.1 Pbr032075.1 Pbr030222.1 Pbr020603.1 Pbr012890.1 Pbr022022.1 Pbr038037.1 Pbr001252.1
